L-homocysteine biosynthesis in Aspergillus sclerotiicarbonarius CBS 121057

Class: Amino-acid biosynthesis. Proteins placed by automatic annotation (unreviewed entries).

Sub-pathway: L-homocysteine from S-adenosyl-L-homocysteine
Step 1 of 1: adenosylhomocysteinase (EC 3.13.2.1). Genes: BO78DRAFT_349902 (A0A319DZM2)
  S-adenosyl-L-homocysteine + H2O = L-homocysteine + adenosine [RHEA:21708]
